Regulon: AA1304G00001 targets
Species: Aethionema arabicum
Database: PlantRegMap
Method: promoter scan with the factor's binding motif, no further support

Genes with the motif in their promoter (337):
AA101G00010, AA102G00001, AA102G00083, AA102G00106, AA102G00142, AA102G00220, AA102G00236, AA102G00279, AA104G00007, AA10G00052, AA10G00099, AA10G00100, AA10G00113, AA10G00138, AA10G00159, AA10G00247, AA10G00386, AA10G00387, AA10G00463, AA111G00003, AA114G00025, AA1186G00001, AA119G00008, AA119G00026, AA11G00022,
AA123G00007, AA123G00092, AA123G00112, AA123G00120, AA123G00155, AA125G00003, AA125G00004, AA12G00206, AA137G00002, AA13G00029, AA13G00043, AA13G00109, AA141G00010, AA147G00007, AA14G00040, AA14G00075, AA1538G00001, AA15G00006, AA15G00038, AA15G00050, AA15G00051, AA15G00103, AA16G00086, AA17G00037, AA17G00057,
AA17G00075, AA18G00047, AA18G00068, AA18G00093, AA18G00117, AA18G00178, AA18G00239, AA1975G00001, AA198G00020, AA198G00021, AA19G00024, AA19G00025, AA19G00059, AA19G00060, AA19G00109, AA19G00209, AA19G00360, AA19G00363, AA19G00407, AA1G00111, AA1G00112, AA1G00177, AA20G00070, AA21G00008, AA21G00022,
AA21G00115, AA21G00166, AA21G00317, AA21G00328, AA21G00405, AA21G00466, AA21G00498, AA21G00499, AA21G00502, AA21G00503, AA21G00504, AA21G00505, AA21G00506, AA21G00528, AA21G00529, AA22G00023, AA234G00001, AA235G00002, AA23G00088, AA246G00003, AA247G00004, AA255G00002, AA255G00003, AA25G00041, AA25G00045,
AA25G00067, AA25G00072, AA25G00104, AA25G00123, AA25G00138, AA25G00143, AA25G00149, AA260G00001, AA262G00002, AA26G00254, AA26G00285, AA26G00303, AA26G00304, AA26G00434, AA26G00754, AA26G00827, AA26G00831, AA275G00001, AA276G00002, AA27G00181, AA27G00182, AA281G00001, AA28G00003, AA29G00066, AA29G00082,
AA29G00127, AA29G00190, AA302G00002, AA30G00059, AA30G00081, AA30G00101, AA30G00168, AA31G00004, AA31G00025, AA31G00057, AA31G00058, AA31G00156, AA31G00242, AA31G00386, AA31G00396, AA31G00423, AA31G00520, AA31G00576, AA31G00840, AA32G00298, AA32G00337, AA32G00412, AA32G00422, AA32G00481, AA32G00488,
AA32G00500, AA32G00506, AA32G00636, AA32G00721, AA32G00873, AA32G00887, AA32G00905, AA32G00916, AA32G00964, AA32G01148, AA32G01184, AA32G01223, AA33G00004, AA33G00132, AA33G00153, AA33G00258, AA34G00056, AA37G00038, AA39G00107, AA39G00183, AA39G00231, AA39G00232, AA39G00363, AA39G00633, AA3G00032,
AA3G00061, AA3G00176, AA3G00184, AA3G00268, AA3G00269, AA3G00279, AA406G00002, AA40G00050, AA40G00062, AA40G00138, AA40G00227, AA40G00275, AA40G00350, AA40G00407, AA40G00409, AA40G00420, AA40G00441, AA40G00510, AA40G00561, AA40G00603, AA43G00090, AA44G00005, AA44G00148, AA44G00212, AA44G00351,
AA44G00352, AA44G00445, AA44G00550, AA44G00646, AA44G00647, AA45G00013, AA46G00022, AA46G00076, AA46G00091, AA46G00125, AA46G00154, AA46G00185, AA48G00027, AA4G00024, AA4G00028, AA4G00222, AA4G00231, AA4G00250, AA4G00265, AA51G00027, AA52G00064, AA53G00056, AA53G00057, AA53G00058, AA53G00237,
AA53G00267, AA53G00273, AA53G00428, AA53G00448, AA53G00563, AA53G00575, AA53G00594, AA53G00599, AA53G00710, AA53G00761, AA53G00800, AA53G00816, AA53G00890, AA53G01051, AA53G01130, AA53G01131, AA53G01246, AA53G01270, AA53G01344, AA54G00008, AA54G00023, AA54G00119, AA54G00196, AA54G00273, AA54G00425,
AA54G00426, AA55G00048, AA56G00054, AA56G00068, AA56G00071, AA579G00001, AA57G00167, AA57G00210, AA57G00269, AA57G00331, AA57G00346, AA57G00421, AA583G00001, AA5G00147, AA5G00154, AA5G00172, AA5G00253, AA5G00255, AA60G00010, AA60G00219, AA61G00021, AA61G00059, AA61G00108, AA61G00156, AA61G00197,
AA61G00198, AA61G00224, AA61G00250, AA61G00302, AA61G00376, AA61G00410, AA61G00654, AA621G00002, AA634G00002, AA63G00012, AA64G00008, AA65G00188, AA65G00311, AA65G00329, AA65G00359, AA665G00002, AA66G00018, AA675G00001, AA67G00027, AA68G00043, AA69G00026, AA69G00046, AA6G00010, AA6G00041, AA6G00114,
AA6G00230, AA6G00255, AA6G00263, AA6G00349, AA72G00013, AA73G00013, AA748G00002, AA75G00001, AA75G00041, AA76G00017, AA79G00046, AA7G00018, AA7G00100, AA7G00107, AA87G00045, AA87G00082, AA87G00122, AA87G00181, AA87G00234, AA87G00245, AA87G00365, AA89G00053, AA8G00077, AA8G00088, AA8G00189,
AA8G00234, AA8G00296, AA90G00042, AA93G00189, AA93G00267, AA93G00282, AA955G00002, AA98G00010, AA98G00019, AA98G00020, AA98G00022, AA9G00171
